Lelliottia_amnigena_S43_bc43_testmultiplegenomes (TheMEMOLab/SalmonMicrobialGenomeAtlas_SMGA): Pyrimidine catabolism
Organism: Lelliottia amnigena
13 reactions and 17 genes.

- 2-Deoxy-5-hydroxymethylcytidine-5-diphosphate + ATP ⇌ 2-Deoxy-5-hydroxymethylcytidine-5-triphosphate + ADP in the cytosol. ATP:2-deoxy-5-hydroxymethylcytidine-5-diphosphate phosphotransferase, encoded by Lelliottia_amnigena_S43_bc43__testmultiplegenomes.RAST.CDS.2766 or Lelliottia_amnigena_S43_bc43__testmultiplegenomes.RAST.CDS.2767.
- cytosine + H2O + H+ → Ammonium + uracil in the cytosol. Cytosine Deaminase (EC 3.5.4.1), encoded by Lelliottia_amnigena_S43_bc43__testmultiplegenomes.RAST.CDS.4378 or Lelliottia_amnigena_S43_bc43__testmultiplegenomes.RAST.CDS.4379.
- phosphate + Uridine ⇌ alpha-D-Ribose 1-phosphate + uracil in the cytosol. Pyrimidine-Nucleoside Phosphorylase (Uracil) (EC 2.4.2.2, 2.4.2.3), encoded by Lelliottia_amnigena_S43_bc43__testmultiplegenomes.RAST.CDS.4789.
- dUTP + H2O → dUMP + H+ + Diphosphate in the cytosol. DUTP Diphosphatase (EC 3.6.1.-, 3.6.1.23, 3.6.1.9), encoded by Lelliottia_amnigena_S43_bc43__testmultiplegenomes.RAST.CDS.501 or Lelliottia_amnigena_S43_bc43__testmultiplegenomes.RAST.CDS.500.
- dUMP + H2O → Deoxyuridine + phosphate in the cytosol. 5-Nucleotidase (dUMP) (EC 3.1.3.5, 3.1.3.89), encoded by (Lelliottia_amnigena_S43_bc43__testmultiplegenomes.RAST.CDS.6927 or Lelliottia_amnigena_S43_bc43__testmultiplegenomes.RAST.CDS.6928 or Lelliottia_amnigena_S43_bc43__testmultiplegenomes.RAST.CDS.6250) or (Lelliottia_amnigena_S43_bc43__testmultiplegenomes.RAST.CDS.2740 or Lelliottia_amnigena_S43_bc43__testmultiplegenomes.RAST.CDS.4882).
- 5-Methylcytosine + H2O + H+ → Ammonium + Thymine in the cytosol. 5-Methylcytosine aminohydrolase, encoded by Lelliottia_amnigena_S43_bc43__testmultiplegenomes.RAST.CDS.4379 or Lelliottia_amnigena_S43_bc43__testmultiplegenomes.RAST.CDS.4378.
- phosphate + Thymidine ⇌ 2-Deoxy-D-ribose 1-phosphate + Thymine in the cytosol. Thymidine Phosphorylase (EC 2.4.2.2, 2.4.2.4), encoded by Lelliottia_amnigena_S43_bc43__testmultiplegenomes.RAST.CDS.5502.
- H2O + UMP → phosphate + Uridine in the cytosol. 5-Nucleotidase (UMP) (EC 3.1.3.5), encoded by (Lelliottia_amnigena_S43_bc43__testmultiplegenomes.RAST.CDS.2740 or Lelliottia_amnigena_S43_bc43__testmultiplegenomes.RAST.CDS.4882) or (Lelliottia_amnigena_S43_bc43__testmultiplegenomes.RAST.CDS.6927 or Lelliottia_amnigena_S43_bc43__testmultiplegenomes.RAST.CDS.6928 or Lelliottia_amnigena_S43_bc43__testmultiplegenomes.RAST.CDS.6250).
- dCMP + H2O → Deoxycytidine + phosphate in the cytosol. 5-Nucleotidase (dCMP) (EC 3.1.3.5, 3.1.3.89), encoded by (Lelliottia_amnigena_S43_bc43__testmultiplegenomes.RAST.CDS.6928 or Lelliottia_amnigena_S43_bc43__testmultiplegenomes.RAST.CDS.6927 or Lelliottia_amnigena_S43_bc43__testmultiplegenomes.RAST.CDS.6250) or (Lelliottia_amnigena_S43_bc43__testmultiplegenomes.RAST.CDS.2740 or Lelliottia_amnigena_S43_bc43__testmultiplegenomes.RAST.CDS.4882).
- Deoxycytidine + H2O + H+ → Deoxyuridine + Ammonium in the cytosol. Deoxycytidine Deaminase (EC 3.5.4.5), encoded by Lelliottia_amnigena_S43_bc43__testmultiplegenomes.RAST.CDS.1222 or Lelliottia_amnigena_S43_bc43__testmultiplegenomes.RAST.CDS.1220 or Lelliottia_amnigena_S43_bc43__testmultiplegenomes.RAST.CDS.1219 or Lelliottia_amnigena_S43_bc43__testmultiplegenomes.RAST.CDS.1221.
- CMP + H2O → Cytidine + phosphate in the cytosol. 5-Nucleotidase (CMP) (EC 3.1.3.5, 3.1.3.91), encoded by (Lelliottia_amnigena_S43_bc43__testmultiplegenomes.RAST.CDS.4882 or Lelliottia_amnigena_S43_bc43__testmultiplegenomes.RAST.CDS.2740) or (Lelliottia_amnigena_S43_bc43__testmultiplegenomes.RAST.CDS.6250 or Lelliottia_amnigena_S43_bc43__testmultiplegenomes.RAST.CDS.6927 or Lelliottia_amnigena_S43_bc43__testmultiplegenomes.RAST.CDS.6928).
- Cytidine + H2O + H+ → Ammonium + Uridine in the cytosol. Cytidine Deaminase (EC 3.5.4.5), encoded by Lelliottia_amnigena_S43_bc43__testmultiplegenomes.RAST.CDS.1220 or Lelliottia_amnigena_S43_bc43__testmultiplegenomes.RAST.CDS.1222 or Lelliottia_amnigena_S43_bc43__testmultiplegenomes.RAST.CDS.1219 or Lelliottia_amnigena_S43_bc43__testmultiplegenomes.RAST.CDS.1221.
- dTMP + H2O → phosphate + Thymidine in the cytosol. 5-Nucleotidase (dTMP) (EC 3.1.3.35, 3.1.3.5, 3.1.3.89), encoded by (Lelliottia_amnigena_S43_bc43__testmultiplegenomes.RAST.CDS.2740 or Lelliottia_amnigena_S43_bc43__testmultiplegenomes.RAST.CDS.4882) or (Lelliottia_amnigena_S43_bc43__testmultiplegenomes.RAST.CDS.6927 or Lelliottia_amnigena_S43_bc43__testmultiplegenomes.RAST.CDS.6928 or Lelliottia_amnigena_S43_bc43__testmultiplegenomes.RAST.CDS.6250).

Genes: Lelliottia_amnigena_S43_bc43__testmultiplegenomes.RAST.CDS.2766, Lelliottia_amnigena_S43_bc43__testmultiplegenomes.RAST.CDS.2767, Lelliottia_amnigena_S43_bc43__testmultiplegenomes.RAST.CDS.4378, Lelliottia_amnigena_S43_bc43__testmultiplegenomes.RAST.CDS.4379, Lelliottia_amnigena_S43_bc43__testmultiplegenomes.RAST.CDS.1220, Lelliottia_amnigena_S43_bc43__testmultiplegenomes.RAST.CDS.1222, Lelliottia_amnigena_S43_bc43__testmultiplegenomes.RAST.CDS.1219, Lelliottia_amnigena_S43_bc43__testmultiplegenomes.RAST.CDS.1221, Lelliottia_amnigena_S43_bc43__testmultiplegenomes.RAST.CDS.501, Lelliottia_amnigena_S43_bc43__testmultiplegenomes.RAST.CDS.500, Lelliottia_amnigena_S43_bc43__testmultiplegenomes.RAST.CDS.6927, Lelliottia_amnigena_S43_bc43__testmultiplegenomes.RAST.CDS.6928, Lelliottia_amnigena_S43_bc43__testmultiplegenomes.RAST.CDS.6250, Lelliottia_amnigena_S43_bc43__testmultiplegenomes.RAST.CDS.2740, Lelliottia_amnigena_S43_bc43__testmultiplegenomes.RAST.CDS.4882, Lelliottia_amnigena_S43_bc43__testmultiplegenomes.RAST.CDS.4789, Lelliottia_amnigena_S43_bc43__testmultiplegenomes.RAST.CDS.5502